Histidine metabolism in Rathayibacter sp. Leaf296
Subsystem of Rathayibacter_sp__Leaf296_SEED_model (roschlec/phdproject), a genome-scale metabolic model of Rathayibacter sp. Leaf296. It holds 20 reactions and 23 genes.
The model file names no subsystems; reactions are grouped by the subsystem or pathway that their identifiers have in BiGG, VMH, KEGG or MetaCyc, so a group may be only a fragment of its pathway.

reaction | equation | compartment | EC | gene rule | PMID
5-Amino-2-oxopentanoate:2-oxoglutarate aminotransferase | 2-Oxoglutarate + L-histidinol-phosphate <=> L-Glutamate + imidazole acetol-phosphate | cytosol_0 | 2.6.1.9 | fig|1736327.6.peg.2080 and fig|1736327.6.peg.221 | -
N-Formyl-L-glutamate amidohydrolase | H2O + N-Formyl-L-glutamate <=> L-Glutamate + Formate | cytosol_0 | 3.5.1.68 | fig|1736327.6.peg.156 | -
N-Formimino-L-glutamate formiminohydrolase | L-Glutamate + Formamide => H2O + N-Formimino-L-glutamate | cytosol_0 | 3.5.3.8 | fig|1736327.6.peg.791 | -
N-Formimino-L-glutamate iminohydrolase | H2O + N-Formimino-L-glutamate <=> NH3 + N-Formyl-L-glutamate | cytosol_0 | 3.5.3.13 | fig|1736327.6.peg.157 | -
5-Formiminotetrahydrofolate:L-glutamate N-formiminotransferase | L-Glutamate + 5-Formiminotetrahydrofolate <=> Tetrahydrofolate + N-Formimino-L-glutamate | cytosol_0 | 2.1.2.5 | fig|1736327.6.peg.1816 | -
N-Formyl-L-aspartate amidohydrolase | H2O + N-Formyl-L-aspartate <=> L-Aspartate + Formate | cytosol_0 | 3.5.1.15, 3.5.1.8 | fig|1736327.6.peg.3179 | -
L-Histidinol-phosphate phosphohydrolase | H2O + L-histidinol-phosphate => Phosphate + L-Histidinol | cytosol_0 | 3.1.3.15 | fig|1736327.6.peg.3020 | -
L-Histidinol:NAD+ oxidoreductase | NAD + L-Histidinol <=> NADH + H+ + L-Histidinal | cytosol_0 | 1.1.1.23 | fig|1736327.6.peg.1895 or fig|1736327.6.peg.1895 | -
L-Histidinal:NAD+ oxidoreductase | H2O + NAD + L-Histidinal => NADH + 2 H+ + L-Histidine | cytosol_0 | 1.1.1.23 | fig|1736327.6.peg.1895 or fig|1736327.6.peg.1895 | -
L histidine ammonia lyase urocanate forming | L-Histidine => NH3 + Urocanate | cytosol_0 | 4.3.1.3 | fig|1736327.6.peg.149 | -
4,5-Dihydro-4-oxo-5-imidazolepropanoate hydro-lyase | H+ + 4-Imidazolone-5-propanoate <=> H2O + Urocanate | cytosol_0 | 4.2.1.49 | fig|1736327.6.peg.155 | -
L histidine carboxy lyase histamine forming | H+ + L-Histidine <=> CO2 + Histamine | cytosol_0 | 4.1.1.22, 4.1.1.28 | fig|1736327.6.peg.1935 | -
beta-Alanyl-N(pai)-methyl-L-histidine hydrolase | H2O + Anserine <=> beta-Alanine + 1-Methylhistidine | cytosol_0 | 3.4.13.20, 3.4.13.5 | fig|1736327.6.peg.2824 | -
4-imidazolone-5-propanoate amidohydrolase | H2O + H+ + 4-Imidazolone-5-propanoate => N-Formimino-L-glutamate | cytosol_0 | 3.5.2.7 | fig|1736327.6.peg.158 or fig|1736327.6.peg.3076 | -
Imidazole acetaldehyde:NAD+ oxidoreductase | H2O + NAD + Imidazole acetaldehyde => NADH + 2 H+ + 4-Imidazoleacetate | cytosol_0 | 1.2.1.3 | fig|1736327.6.peg.2989 | -
Phosphoribosyl-ATP pyrophosphohydrolase | H2O + Phosphoribosyl-ATP => PPi + 2 H+ + Phosphoribosyl-AMP | cytosol_0 | 3.6.1.31 | fig|1736327.6.peg.1813 and fig|1736327.6.peg.1811 | -
1-(5-phospho-D-ribosyl)-AMP 1,6-hydrolase | H2O + Phosphoribosyl-AMP <=> phosphoribosylformiminoaicar-phosphate | cytosol_0 | 3.5.4.19 | fig|1736327.6.peg.1813 and fig|1736327.6.peg.1811 | -
N 5 Phospho D ribosylformimino 5 amino 1 5 phospho D ribosyl 4 imidazolecarboxamide ketol isomerase | H+ + phosphoribosylformiminoaicar-phosphate <=> phosphoribulosylformimino-AICAR-phosphate | cytosol_0 | 5.3.1.16 | fig|1736327.6.peg.2077 | -
Imidazole-glycerol-3-phosphate synthase | L-Glutamine + phosphoribulosylformimino-AICAR-phosphate => L-Glutamate + 2 H+ + D-erythro-imidazol-glycerol-phosphate + AICAR | cytosol_0 | 2.4.2.-, 4.1.3.-, 4.3.2.10 | fig|1736327.6.peg.2078 and fig|1736327.6.peg.1812 | -
D-erythro-1-(Imidazol-4-yl)glycerol 3-phosphate hydro-lyase | D-erythro-imidazol-glycerol-phosphate => H2O + imidazole acetol-phosphate | cytosol_0 | 4.2.1.19 | fig|1736327.6.peg.2079 or fig|1736327.6.peg.3285 | -

Genes: fig|1736327.6.peg.2080, fig|1736327.6.peg.221, fig|1736327.6.peg.149, fig|1736327.6.peg.157, fig|1736327.6.peg.3020, fig|1736327.6.peg.1895, fig|1736327.6.peg.156, fig|1736327.6.peg.1813, fig|1736327.6.peg.1811, fig|1736327.6.peg.2824, fig|1736327.6.peg.2077, fig|1736327.6.peg.158, fig|1736327.6.peg.3076, fig|1736327.6.peg.3179, fig|1736327.6.peg.2078, fig|1736327.6.peg.1812, fig|1736327.6.peg.2989, fig|1736327.6.peg.791, fig|1736327.6.peg.155, fig|1736327.6.peg.1935, fig|1736327.6.peg.2079, fig|1736327.6.peg.3285, fig|1736327.6.peg.1816